One subsystem of EMBL GEMs Bacillus shackletonii LMG 18435, a genome-scale metabolic model of Bacillus shackletonii LMG 18435: 6 reactions and 7 genes.
The model file names no subsystems; reactions are grouped by the subsystem or pathway that their identifiers have in BiGG, VMH, KEGG or MetaCyc, so a group may be only a fragment of its pathway.

- Acetyl-CoA + Decanoyl CoA <-> 3-Oxododecanoyl-CoA + CoA in the cytosol. Acetyl CoA C acyltransferase  decanoyl CoA (EC 2.3.1.16), encoded by WP_055738898.1.
- Acetyl-CoA + Dodecanoyl CoA n C120CoA <-> 3-Oxotetradecanoyl-CoA + CoA in the cytosol. Acetyl CoA C acyltransferase  dodecanoyl CoA, encoded by WP_055738898.1.
- O2 + 2 2-Methylbutanoyl-CoA -> 2 H2O + 2 Trans-2-Methylbut-2-enoyl-CoA in the cytosol. Acyl CoA dehydrogenase  2 methylbutnoyl CoA (EC 1.3.99.2), encoded by WP_055738259.1 or WP_055738899.1 or WP_055739249.1.
- NAD+ + Decanoyl CoA <-> Trans-Dec-2-enoyl-CoA + H+ + NADH in the cytosol. Acyl CoA dehydrogenase  decanoyl CoA (EC 1.1.1, 1.3.99.3), encoded by WP_055741435.1 or WP_055741436.1.
- NAD+ + Dodecanoyl CoA n C120CoA <-> H+ + NADH + Trans Dodec 2 enoyl CoA in the cytosol. Acyl CoA dehydrogenase  dodecanoyl CoA, encoded by WP_055741435.1 or WP_055741436.1.
- NAD+ + 3-Hydroxy-2-methylpropanoate -> H+ + NADH + S Methylmalonate semialdehyde in the cytosol. 3 hydroxyacyl CoA dehydrogenase, encoded by WP_055738897.1.

Subsystem: Lipids